Ribosome biogenesis in eukaryotes - Eucalyptus grandis (rose gum)
KEGG pathway egr03008
Organism: Eucalyptus grandis (rose gum) (Eukaryotes > Plants > Eudicots > Myrtle family)
Projected from a reference pathway through KEGG orthologs, so not all of it need apply to this organism.
Class: Genetic Information Processing > Translation

Ribosomes are the cellular factories responsible for making proteins. In eukaryotes, ribosome biogenesis involves the production and correct assembly of four rRNAs and about 80 ribosomal proteins. It requires hundreds of factors not present in the mature particle. In the absence of these proteins, ribosome biogenesis is stalled and cell growth is terminated even under optimal growth conditions. The primary pre-rRNA transcript is assembled into the 90S pre-ribosome, which contains both 40S and 60S assembly factors. Within this complex, the pre-rRNA is cleaved. pre-60S ribosomes are subjected to several sequential processing steps in the nucleoplasm involving numerous assembly intermediates before it is exported to the cytoplasm and matured into the 60S ribosomal subunit. The pre-40S ribosome is matured to the small ribosomal subunit in the cytoplasm by cleavage.

[Genes]
* 104415090: LOW QUALITY PROTEIN: cell division control protein 48 homolog C [K14571]
* 104415490: probable nucleolar protein 5-2 [K14565]
* 104415840: RNA cytidine acetyltransferase 1 isoform X1 [K14521; EC 2.3.1.-]
* 104418449: casein kinase II subunit alpha [K03097; EC 2.7.11.1]
* 104418506: LOW QUALITY PROTEIN: small RNA degrading nuclease 3 [K14570; EC 3.1.-.-]
* 104418859: RNA-binding protein 28 [K14573]
* 104419474: WD repeat-containing protein 43 isoform X1 [K14546]
* 104419742: nucleolar protein 6 [K14544]
* 104419881: 60S ribosomal export protein NMD3 [K07562]
* 104420707: uncharacterized protein LOC104420707 [K14545]
* 104421194: H/ACA ribonucleoprotein complex subunit 2-like protein [K11129]
* 104421360: GTPase LSG1-2 [K14539; EC 3.6.1.-]
* 104421686: adenylate kinase isoenzyme 6 homolog [K18532; EC 2.7.4.3]
* 104422052: LOW QUALITY PROTEIN: U3 small nucleolar ribonucleoprotein protein IMP3 [K14560]
* 104422858: eukaryotic translation initiation factor 6-2 [K03264]
* 104423002: LOW QUALITY PROTEIN: midasin [K14572]
* 104423157: periodic tryptophan protein 2 [K14558]
* 104424439: rRNA 2'-O-methyltransferase fibrillarin 2 [K14563; EC 2.1.1.-]
* 104424578: LOW QUALITY PROTEIN: probable ribonuclease P/MRP protein subunit POP5 [K03537; EC 3.1.26.5]
* 104425269: putative H/ACA ribonucleoprotein complex subunit 1-like protein 1 [K11128]
* 104425945: LOW QUALITY PROTEIN: WD repeat-containing protein 3 [K14556]
* 104426086: H/ACA ribonucleoprotein complex subunit 2-like protein [K11129]
* 104426176: LOW QUALITY PROTEIN: nucleolar protein 56 [K14564]
* 104426254: U3 small nucleolar ribonucleoprotein protein MPP10 [K14559]
* 104426617: U3 small nucleolar RNA-associated protein 18 homolog [K14553]
* 104426713: LOW QUALITY PROTEIN: protein SLOW WALKER 1 [K14549]
* 104426773: LOW QUALITY PROTEIN: uncharacterized protein C57A7.06 [K14567]
* 104426881: guanine nucleotide-binding protein-like NSN1 [K14538]
* 104426931: transducin beta-like protein 3 [K14555]
* 104430757: probable ribonuclease P/MRP protein subunit POP5 [K03537; EC 3.1.26.5]
* 104431007: GTP-binding nuclear protein Ran-3-like [K07936]
* 104433204: elongation factor-like GTPase 1 [K14536; EC 3.6.5.-]
* 104433665: H/ACA ribonucleoprotein complex subunit 3-like protein [K11130]
* 104433914: oligoribonuclease [K13288; EC 3.1.-.-]
* 104433948: probable RNA 3'-terminal phosphate cyclase-like protein [K11108]
* 104436643: LOW QUALITY PROTEIN: GTP-binding nuclear protein Ran-3 [K07936]
* 104436675: NHP2-like protein 1 [K12845]
* 104436824: uncharacterized protein LOC104436824 isoform X1 [K14546]
* 104437297: LOW QUALITY PROTEIN: U3 small nucleolar RNA-associated protein 21 homolog [K14554]
* 104437410: WD repeat-containing protein 75 [K14552]
* 104438497: GTP-binding nuclear protein Ran1A isoform X1 [K07936]
* 104438520: NHP2-like protein 1 [K12845]
* 104439167: GTP-binding nuclear protein Ran1A [K07936]
* 104440775: LOW QUALITY PROTEIN: ribonuclease P protein subunit p29 [K03538; EC 3.1.26.5]
* 104440803: ribosomal RNA small subunit methyltransferase NEP1 [K14568; EC 2.1.1.260]
* 104441419: U3 small nucleolar RNA-associated protein 6 homolog [K14557]
* 104441973: putative casein kinase II subunit beta-4 [K03115]
* 104443390: rRNA-processing protein FCF1 homolog [K14566]
* 104443793: RNA-binding protein NOB1 [K11883]
* 104444262: GTP-binding nuclear protein Ran1A-like [K07936]
* 104444399: serine/threonine-protein kinase RIO1 [K07178; EC 2.7.11.1]
* 104444482: putative casein kinase II subunit beta-4 [K03115]
* 104445412: nucleolar GTP-binding protein 1 isoform X1 [K06943]
* 104447254: ribosomal RNA small subunit methyltransferase NEP1 [K14568; EC 2.1.1.260]
* 104447821: casein kinase II subunit alpha-2 [K03097; EC 2.7.11.1]
* 104448470: uncharacterized protein LOC104448470 isoform X1 [K03539; EC 3.1.26.5]
* 104448827: 5'-3' exoribonuclease 3 isoform X1 [K12619; EC 3.1.13.-]
* 104449250: WD repeat-containing protein PCN [K14548]
* 104449643: small RNA degrading nuclease 5 isoform X1 [K14570; EC 3.1.-.-]
* 104449943: uncharacterized protein At3g06530 [K14550]
* 104450142: nuclear/nucleolar GTPase 2 [K14537]
* 104450307: uncharacterized protein LOC104450307 [K01164; EC 3.1.26.5]
* 104450369: protein EXPORTIN 1A [K14290]
* 104450666: nucleolar GTP-binding protein 1 [K06943]
* 104451912: ribosome biogenesis protein BMS1 homolog isoform X1 [K14569]
* 104454063: LOW QUALITY PROTEIN: ribosome maturation protein SBDS [K14574]
* 104454557: U3 small nucleolar ribonucleoprotein protein IMP4 [K14561]
* 104456154: serine/threonine-protein kinase rio2 [K07179; EC 2.7.11.1]
* 104457388: casein kinase II subunit alpha-2 [K03097; EC 2.7.11.1]
* 120287845: large subunit 5S ribosomal RNA [K01981]
* 120287846: large subunit 5S ribosomal RNA [K01981]
* 120287847: large subunit 5S ribosomal RNA [K01981]
* 120287848: large subunit 5S ribosomal RNA [K01981]
* 120287849: large subunit 5S ribosomal RNA [K01981]
* 120287850: large subunit 5S ribosomal RNA [K01981]
* 120287851: large subunit 5S ribosomal RNA [K01981]
* 120287852: large subunit 5S ribosomal RNA [K01981]
* 120287853: large subunit 5S ribosomal RNA [K01981]
* 120287854: large subunit 5S ribosomal RNA [K01981]
* 120287855: large subunit 5S ribosomal RNA [K01981]
* 120287856: large subunit 5S ribosomal RNA [K01981]
* 120287857: large subunit 5S ribosomal RNA [K01981]
* 120287858: large subunit 5S ribosomal RNA [K01981]
* 120287859: large subunit 5S ribosomal RNA [K01981]
* 120287860: large subunit 5S ribosomal RNA [K01981]
* 120287861: large subunit 5S ribosomal RNA [K01981]
* 120287862: large subunit 5S ribosomal RNA [K01981]
* 120287863: large subunit 5S ribosomal RNA [K01981]
* 120287864: large subunit 5S ribosomal RNA [K01981]
* 120287865: large subunit 5S ribosomal RNA [K01981]
* 120287866: large subunit 5S ribosomal RNA [K01981]
* 120287867: large subunit 5S ribosomal RNA [K01981]
* 120287868: large subunit 5S ribosomal RNA [K01981]
* 120287869: large subunit 5S ribosomal RNA [K01981]
* 120287870: large subunit 5S ribosomal RNA [K01981]
* 120287871: large subunit 5S ribosomal RNA [K01981]
* 120287872: large subunit 5S ribosomal RNA [K01981]
* 120287873: large subunit 5S ribosomal RNA [K01981]
* 120287874: large subunit 5S ribosomal RNA [K01981]
* 120287875: large subunit 5S ribosomal RNA [K01981]
* 120287876: large subunit 5S ribosomal RNA [K01981]
* 120287877: large subunit 5S ribosomal RNA [K01981]
* 120287878: large subunit 5S ribosomal RNA [K01981]
* 120287879: large subunit 5S ribosomal RNA [K01981]
* 120287880: large subunit 5S ribosomal RNA [K01981]
* 120287881: large subunit 5S ribosomal RNA [K01981]
* 120287882: large subunit 5S ribosomal RNA [K01981]
* 120287883: large subunit 5S ribosomal RNA [K01981]
* 120287884: large subunit 5S ribosomal RNA [K01981]
* 120287885: large subunit 5S ribosomal RNA [K01981]
* 120287886: large subunit 5S ribosomal RNA [K01981]
* 120287887: large subunit 5S ribosomal RNA [K01981]
* 120287888: large subunit 5S ribosomal RNA [K01981]
* 120287889: large subunit 5S ribosomal RNA [K01981]
* 120287890: large subunit 5S ribosomal RNA [K01981]
* 120287891: large subunit 5S ribosomal RNA [K01981]
* 120287892: large subunit 5S ribosomal RNA [K01981]
* 120287893: large subunit 5S ribosomal RNA [K01981]
* 120287894: large subunit 5S ribosomal RNA [K01981]
* 120287895: large subunit 5S ribosomal RNA [K01981]
* 120287900: large subunit 5.8S ribosomal RNA [K01986]
* 120287901: large subunit 5.8S ribosomal RNA [K01986]
* 120287902: large subunit 5.8S ribosomal RNA [K01986]
* 120287903: large subunit 5.8S ribosomal RNA [K01986]
* 120287905: large subunit 5S ribosomal RNA [K01981]
* 120287916: large subunit 5S ribosomal RNA [K01981]
* 120287927: large subunit 5S ribosomal RNA [K01981]
* 120287938: large subunit 5S ribosomal RNA [K01981]
* 120287949: large subunit 5S ribosomal RNA [K01981]
* 120287955: large subunit 5S ribosomal RNA [K01981]
* 120287961: large subunit 5S ribosomal RNA [K01981]
* 120287972: large subunit 5S ribosomal RNA [K01981]
* 120287973: large subunit 5S ribosomal RNA [K01981]
* 120287975: large subunit 28S/25S ribosomal RNA [K01982]
* 120287979: large subunit 5S ribosomal RNA [K01981]
* 120287980: large subunit 5S ribosomal RNA [K01981]
* 120287981: large subunit 5S ribosomal RNA [K01981]
* 120287982: large subunit 5S ribosomal RNA [K01981]
* 120287983: large subunit 5S ribosomal RNA [K01981]
* 120287984: large subunit 5S ribosomal RNA [K01981]
* 120287985: large subunit 5S ribosomal RNA [K01981]
* 120287986: large subunit 5S ribosomal RNA [K01981]
* 120287987: large subunit 5S ribosomal RNA [K01981]
* 120287988: large subunit 5S ribosomal RNA [K01981]
* 120287989: large subunit 5S ribosomal RNA [K01981]
* 120287990: large subunit 5S ribosomal RNA [K01981]
* 120287991: large subunit 5S ribosomal RNA [K01981]
* 120287992: large subunit 5S ribosomal RNA [K01981]
* 120287993: large subunit 5S ribosomal RNA [K01981]
* 120287994: large subunit 5S ribosomal RNA [K01981]
* 120287995: large subunit 5S ribosomal RNA [K01981]
* 120287996: large subunit 5S ribosomal RNA [K01981]
* 120287997: large subunit 5S ribosomal RNA [K01981]
* 120287998: large subunit 5S ribosomal RNA [K01981]
* 120287999: large subunit 5S ribosomal RNA [K01981]
* 120288000: large subunit 5S ribosomal RNA [K01981]
* 120288001: large subunit 5S ribosomal RNA [K01981]
* 120288002: large subunit 5S ribosomal RNA [K01981]
* 120288003: large subunit 5S ribosomal RNA [K01981]
* 120288004: large subunit 5S ribosomal RNA [K01981]
* 120288005: large subunit 5S ribosomal RNA [K01981]
* 120288006: large subunit 5S ribosomal RNA [K01981]
* 120288007: large subunit 5S ribosomal RNA [K01981]
* 120288008: large subunit 5S ribosomal RNA [K01981]
* 120288009: large subunit 5S ribosomal RNA [K01981]
* 120288010: large subunit 5S ribosomal RNA [K01981]
* 120288011: large subunit 5S ribosomal RNA [K01981]
* 120288012: large subunit 5S ribosomal RNA [K01981]
* 120288013: large subunit 5S ribosomal RNA [K01981]
* 120288608: large subunit 28S/25S ribosomal RNA [K01982]
* 120288609: large subunit 28S/25S ribosomal RNA [K01982]
* 120288610: large subunit 28S/25S ribosomal RNA [K01982]
* 120288611: large subunit 28S/25S ribosomal RNA [K01982]
* 120288621: large subunit 5.8S ribosomal RNA [K01986]
* 120288632: large subunit 5.8S ribosomal RNA [K01986]
* 120288643: large subunit 5.8S ribosomal RNA [K01986]
* 120288654: large subunit 5.8S ribosomal RNA [K01986]
* 120289071: small nucleolar RNA SNORD3 [K14483]
* 120289072: small nucleolar RNA U3 [K14483]
* 120289073: small nucleolar RNA SNORD3 [K14483]
* 120289074: small nucleolar RNA SNORD3 [K14483]
* 120289075: small nucleolar RNA SNORD3 [K14483]
* 120290020: LOW QUALITY PROTEIN: nucleolar protein 56-like [K14564]
* 120290062: large subunit 5S ribosomal RNA [K01981]
* 120290982: large subunit 5.8S ribosomal RNA [K01986]
* 120290997: small nucleolar RNA SNORD3 [K14483]
* 120290998: small subunit 18S ribosomal RNA [K01979]
* 120291004: large subunit 28S/25S ribosomal RNA [K01982]
* 120291005: 28S ribosomal RNA [K01982]
* 120291007: large subunit 28S/25S ribosomal RNA [K01982]
* 120291012: large subunit 5.8S ribosomal RNA [K01986]
* 120291022: large subunit 5.8S ribosomal RNA [K01986]
* 120291033: large subunit 5.8S ribosomal RNA [K01986]
* 120291044: large subunit 5.8S ribosomal RNA [K01986]
* 120291065: LOW QUALITY PROTEIN: WD repeat-containing protein 3-like [K14556]
* 120291186: LOW QUALITY PROTEIN: nucleolar GTP-binding protein 1-like [K06943]
* 120291236: GTP-binding nuclear protein Ran1A-like [K07936]
* 120291690: NHP2-like protein 1 [K12845]
* 120291822: LOW QUALITY PROTEIN: WD repeat-containing protein 36-like [K14554]
* 120292280: large subunit 5S ribosomal RNA [K01981]
* 120292281: large subunit 5S ribosomal RNA [K01981]
* 120292282: large subunit 5S ribosomal RNA [K01981]
* 120292283: large subunit 5S ribosomal RNA [K01981]
* 120292284: large subunit 5S ribosomal RNA [K01981]
* 120292285: large subunit 5S ribosomal RNA [K01981]
* 120292286: large subunit 5S ribosomal RNA [K01981]
* 120292287: large subunit 5S ribosomal RNA [K01981]
* 120292288: large subunit 5S ribosomal RNA [K01981]
* 120292289: large subunit 5S ribosomal RNA [K01981]
* 120292290: large subunit 5S ribosomal RNA [K01981]
* 120292291: large subunit 5S ribosomal RNA [K01981]
* 120292292: large subunit 5S ribosomal RNA [K01981]
* 120292293: large subunit 5S ribosomal RNA [K01981]
* 120292294: large subunit 5S ribosomal RNA [K01981]
* 120292295: large subunit 5S ribosomal RNA [K01981]
* 120292296: large subunit 5S ribosomal RNA [K01981]
* 120292297: large subunit 5S ribosomal RNA [K01981]
* 120292298: large subunit 5S ribosomal RNA [K01981]
* 120292299: large subunit 5S ribosomal RNA [K01981]
* 120292300: large subunit 5S ribosomal RNA [K01981]
* 120292301: large subunit 5S ribosomal RNA [K01981]
* 120292302: large subunit 5S ribosomal RNA [K01981]
* 120292303: large subunit 5S ribosomal RNA [K01981]
* 120292304: large subunit 5S ribosomal RNA [K01981]
* 120292305: large subunit 5S ribosomal RNA [K01981]
* 120292306: large subunit 5S ribosomal RNA [K01981]
* 120292307: large subunit 5S ribosomal RNA [K01981]
* 120292308: large subunit 5S ribosomal RNA [K01981]
* 120292309: large subunit 5S ribosomal RNA [K01981]
* 120292310: large subunit 5S ribosomal RNA [K01981]
* 120292311: large subunit 5S ribosomal RNA [K01981]
* 120292313: large subunit 5S ribosomal RNA [K01981]
* 120292314: large subunit 5S ribosomal RNA [K01981]
* 120292315: large subunit 5S ribosomal RNA [K01981]
* 120292316: large subunit 5S ribosomal RNA [K01981]
* 120292317: large subunit 5S ribosomal RNA [K01981]
* 120292318: large subunit 5S ribosomal RNA [K01981]
* 120292319: large subunit 5S ribosomal RNA [K01981]
* 120292320: large subunit 5S ribosomal RNA [K01981]
* 120292321: large subunit 5S ribosomal RNA [K01981]
* 120292322: large subunit 5S ribosomal RNA [K01981]
* 120292323: large subunit 5S ribosomal RNA [K01981]
* 120292324: large subunit 5S ribosomal RNA [K01981]
* 120292325: large subunit 5S ribosomal RNA [K01981]
* 120292326: large subunit 5S ribosomal RNA [K01981]
* 120292327: large subunit 5S ribosomal RNA [K01981]
* 120292328: large subunit 5S ribosomal RNA [K01981]
* 120292329: large subunit 5S ribosomal RNA [K01981]
* 120292330: large subunit 5S ribosomal RNA [K01981]
* 120292331: large subunit 5S ribosomal RNA [K01981]
* 120292341: large subunit 5S ribosomal RNA [K01981]
* 120292352: large subunit 5S ribosomal RNA [K01981]
* 120292364: large subunit 5S ribosomal RNA [K01981]
* 120292367: small nucleolar RNA SNORD3 [K14483]
* 120292368: large subunit 5S ribosomal RNA [K01981]
* 120292369: large subunit 5S ribosomal RNA [K01981]
* 120292370: large subunit 5S ribosomal RNA [K01981]
* 120292371: large subunit 5S ribosomal RNA [K01981]
* 120292372: large subunit 5S ribosomal RNA [K01981]
* 120292373: large subunit 5S ribosomal RNA [K01981]
* 120292374: large subunit 5S ribosomal RNA [K01981]
* 120292375: large subunit 5S ribosomal RNA [K01981]
* 120292376: large subunit 5S ribosomal RNA [K01981]
* 120292377: large subunit 5S ribosomal RNA [K01981]
* 120292378: large subunit 5S ribosomal RNA [K01981]
* 120292380: large subunit 5S ribosomal RNA [K01981]
* 120292381: large subunit 5S ribosomal RNA [K01981]
* 120292382: large subunit 5S ribosomal RNA [K01981]
* 120292383: large subunit 5S ribosomal RNA [K01981]
* 120292384: large subunit 5S ribosomal RNA [K01981]
* 120292385: large subunit 5S ribosomal RNA [K01981]
* 120292386: large subunit 5S ribosomal RNA [K01981]
* 120292387: large subunit 5S ribosomal RNA [K01981]
* 120292388: large subunit 5S ribosomal RNA [K01981]
* 120292389: large subunit 5S ribosomal RNA [K01981]
* 120292390: large subunit 5S ribosomal RNA [K01981]
* 120292391: large subunit 5S ribosomal RNA [K01981]
* 120292392: large subunit 5S ribosomal RNA [K01981]
* 120292393: large subunit 5S ribosomal RNA [K01981]
* 120292394: large subunit 5S ribosomal RNA [K01981]
* 120292395: large subunit 5S ribosomal RNA [K01981]
* 120292396: large subunit 5S ribosomal RNA [K01981]
* 120292397: large subunit 5S ribosomal RNA [K01981]
* 120292398: large subunit 5S ribosomal RNA [K01981]
* 120292399: large subunit 5S ribosomal RNA [K01981]
* 120292401: large subunit 5S ribosomal RNA [K01981]
* 120292402: large subunit 5S ribosomal RNA [K01981]
* 120292403: large subunit 5S ribosomal RNA [K01981]
* 120292404: large subunit 5S ribosomal RNA [K01981]
* 120292405: large subunit 5S ribosomal RNA [K01981]
* 120292406: large subunit 5S ribosomal RNA [K01981]
* 120292407: large subunit 5S ribosomal RNA [K01981]
* 120292408: large subunit 5S ribosomal RNA [K01981]
* 120292409: large subunit 5S ribosomal RNA [K01981]
* 120292410: large subunit 5S ribosomal RNA [K01981]
* 120293020: large subunit 28S/25S ribosomal RNA [K01982]
* 120293021: large subunit 28S/25S ribosomal RNA [K01982]
* 120293022: large subunit 28S/25S ribosomal RNA [K01982]
* 120293023: large subunit 28S/25S ribosomal RNA [K01982]
* 120293025: large subunit 5.8S ribosomal RNA [K01986]
* 120293028: large subunit 5.8S ribosomal RNA [K01986]
* 120293034: large subunit 5.8S ribosomal RNA [K01986]
* 120293045: large subunit 5.8S ribosomal RNA [K01986]
* 120293056: large subunit 5.8S ribosomal RNA [K01986]
* 120293060: 18S ribosomal RNA [K01979]
* 120293061: small subunit 18S ribosomal RNA [K01979]
* 120293062: small subunit 18S ribosomal RNA [K01979]
* 120293063: small subunit 18S ribosomal RNA [K01979]
* 120293065: large subunit 5.8S ribosomal RNA [K01986]
* 120293066: 28S ribosomal RNA [K01982]
* 120294201: large subunit 5.8S ribosomal RNA [K01986]
* 120295015: large subunit 5S ribosomal RNA [K01981]
* 120295016: large subunit 5S ribosomal RNA [K01981]
* 120295017: large subunit 5S ribosomal RNA [K01981]
* 120295018: large subunit 5S ribosomal RNA [K01981]
* 120295019: large subunit 5S ribosomal RNA [K01981]
* 120295020: large subunit 5S ribosomal RNA [K01981]
* 120295021: large subunit 5S ribosomal RNA [K01981]
* 120295022: large subunit 5S ribosomal RNA [K01981]
* 120295023: large subunit 5S ribosomal RNA [K01981]
* 120295024: large subunit 5S ribosomal RNA [K01981]
* 120295025: large subunit 5S ribosomal RNA [K01981]
* 120295026: large subunit 5S ribosomal RNA [K01981]
* 120295027: large subunit 5S ribosomal RNA [K01981]
* 120295028: large subunit 5S ribosomal RNA [K01981]
* 120295029: large subunit 5S ribosomal RNA [K01981]
* 120295030: large subunit 5S ribosomal RNA [K01981]
* 120295031: large subunit 5S ribosomal RNA [K01981]
* 120295032: large subunit 5S ribosomal RNA [K01981]
* 120295033: large subunit 5S ribosomal RNA [K01981]
* 120295034: large subunit 5S ribosomal RNA [K01981]
* 120295035: large subunit 5S ribosomal RNA [K01981]
* 120295036: large subunit 5S ribosomal RNA [K01981]
* 120295037: large subunit 5S ribosomal RNA [K01981]
* 120295038: large subunit 5S ribosomal RNA [K01981]
* 120295039: large subunit 5S ribosomal RNA [K01981]
* 120295040: large subunit 5S ribosomal RNA [K01981]
* 120295041: large subunit 5S ribosomal RNA [K01981]
* 120295042: large subunit 5S ribosomal RNA [K01981]
* 120295043: large subunit 5S ribosomal RNA [K01981]
* 120295044: large subunit 5S ribosomal RNA [K01981]
* 120295045: large subunit 5S ribosomal RNA [K01981]
* 120295046: large subunit 5S ribosomal RNA [K01981]
* 120295047: large subunit 5S ribosomal RNA [K01981]
* 120295048: large subunit 5S ribosomal RNA [K01981]
* 120295049: large subunit 5S ribosomal RNA [K01981]
* 120295050: large subunit 5S ribosomal RNA [K01981]
* 120295051: large subunit 5S ribosomal RNA [K01981]
* 120295052: large subunit 5S ribosomal RNA [K01981]
* 120295054: large subunit 5S ribosomal RNA [K01981]
* 120295055: large subunit 5S ribosomal RNA [K01981]
* 120295056: large subunit 5S ribosomal RNA [K01981]
* 120295057: large subunit 5S ribosomal RNA [K01981]
* 120295058: large subunit 5S ribosomal RNA [K01981]
* 120295059: large subunit 5S ribosomal RNA [K01981]
* 120295060: large subunit 5S ribosomal RNA [K01981]
* 120295061: large subunit 5S ribosomal RNA [K01981]
* 120295062: large subunit 5S ribosomal RNA [K01981]
* 120295063: large subunit 5S ribosomal RNA [K01981]
* 120295064: large subunit 5S ribosomal RNA [K01981]
* 120295065: large subunit 5S ribosomal RNA [K01981]
* 120295066: large subunit 5S ribosomal RNA [K01981]
* 120295067: large subunit 5S ribosomal RNA [K01981]
* 120295068: large subunit 5S ribosomal RNA [K01981]
* 120295069: large subunit 5S ribosomal RNA [K01981]
* 120295070: large subunit 5S ribosomal RNA [K01981]
* 120295071: large subunit 5S ribosomal RNA [K01981]
* 120295072: large subunit 5S ribosomal RNA [K01981]
* 120295073: large subunit 5S ribosomal RNA [K01981]
* 120295074: large subunit 5S ribosomal RNA [K01981]
* 120295075: large subunit 5S ribosomal RNA [K01981]
* 120295076: large subunit 5S ribosomal RNA [K01981]
* 120295077: large subunit 5S ribosomal RNA [K01981]
* 120295078: large subunit 5S ribosomal RNA [K01981]
* 120295079: large subunit 5S ribosomal RNA [K01981]
* 120295080: large subunit 5S ribosomal RNA [K01981]
* 120295081: large subunit 5S ribosomal RNA [K01981]
* 120295082: large subunit 5S ribosomal RNA [K01981]
* 120295083: large subunit 5S ribosomal RNA [K01981]
* 120295084: large subunit 5S ribosomal RNA [K01981]
* 120295085: large subunit 5S ribosomal RNA [K01981]
* 120295086: large subunit 5S ribosomal RNA [K01981]
* 120295087: large subunit 5S ribosomal RNA [K01981]
* 120295088: large subunit 5S ribosomal RNA [K01981]
* 120295089: large subunit 5S ribosomal RNA [K01981]
* 120295090: large subunit 5S ribosomal RNA [K01981]
* 120295091: large subunit 5S ribosomal RNA [K01981]
* 120295092: large subunit 5S ribosomal RNA [K01981]
* 120295093: large subunit 5S ribosomal RNA [K01981]
* 120295094: large subunit 5S ribosomal RNA [K01981]
* 120295095: large subunit 5S ribosomal RNA [K01981]
* 120295096: large subunit 5S ribosomal RNA [K01981]
* 120295097: large subunit 5S ribosomal RNA [K01981]
* 120295098: large subunit 5S ribosomal RNA [K01981]
* 120295099: large subunit 5S ribosomal RNA [K01981]
* 120295100: large subunit 5S ribosomal RNA [K01981]
* 120295101: large subunit 5S ribosomal RNA [K01981]
* 120295102: large subunit 5S ribosomal RNA [K01981]
* 120295103: large subunit 5S ribosomal RNA [K01981]
* 120295104: large subunit 5S ribosomal RNA [K01981]
* 120295105: large subunit 5S ribosomal RNA [K01981]
* 120295106: large subunit 5S ribosomal RNA [K01981]
* 120295107: large subunit 5S ribosomal RNA [K01981]
* 120295108: large subunit 5S ribosomal RNA [K01981]
* 120295109: large subunit 5S ribosomal RNA [K01981]
* 120295110: large subunit 5S ribosomal RNA [K01981]
* 120295111: large subunit 5S ribosomal RNA [K01981]
* 120295112: large subunit 5S ribosomal RNA [K01981]
* 120295113: large subunit 5S ribosomal RNA [K01981]
* 120295114: large subunit 5S ribosomal RNA [K01981]
* 120295115: large subunit 5S ribosomal RNA [K01981]
* 120295116: large subunit 5S ribosomal RNA [K01981]
* 120295117: large subunit 5S ribosomal RNA [K01981]
* 120295118: large subunit 5S ribosomal RNA [K01981]
* 120295119: large subunit 5S ribosomal RNA [K01981]
* 120295120: large subunit 5S ribosomal RNA [K01981]
* 120295121: large subunit 5S ribosomal RNA [K01981]
* 120295122: large subunit 5S ribosomal RNA [K01981]
* 120295123: large subunit 5S ribosomal RNA [K01981]
* 120295124: large subunit 5S ribosomal RNA [K01981]
* 120295125: large subunit 5S ribosomal RNA [K01981]
* 120295126: large subunit 5S ribosomal RNA [K01981]
* 120295127: large subunit 5S ribosomal RNA [K01981]
* 120295128: large subunit 5S ribosomal RNA [K01981]
* 120295129: large subunit 5S ribosomal RNA [K01981]
* 120295130: large subunit 5S ribosomal RNA [K01981]
* 120295131: large subunit 5S ribosomal RNA [K01981]
* 120295132: large subunit 5S ribosomal RNA [K01981]
* 120295133: large subunit 5S ribosomal RNA [K01981]
* 120295134: large subunit 5S ribosomal RNA [K01981]
* 120295135: large subunit 5S ribosomal RNA [K01981]
* 120295136: large subunit 5S ribosomal RNA [K01981]
* 120295137: large subunit 5S ribosomal RNA [K01981]
* 120295138: large subunit 5S ribosomal RNA [K01981]
* 120295139: large subunit 5S ribosomal RNA [K01981]
* 120295140: large subunit 5S ribosomal RNA [K01981]
* 120295141: large subunit 5S ribosomal RNA [K01981]
* 120295142: large subunit 5S ribosomal RNA [K01981]
* 120295143: large subunit 5S ribosomal RNA [K01981]
* 120295144: large subunit 5S ribosomal RNA [K01981]
* 120295145: large subunit 5S ribosomal RNA [K01981]
* 120295146: large subunit 5S ribosomal RNA [K01981]
* 120295147: large subunit 5S ribosomal RNA [K01981]
* 120295148: large subunit 5S ribosomal RNA [K01981]
* 120295149: large subunit 5S ribosomal RNA [K01981]
* 120295150: large subunit 5S ribosomal RNA [K01981]
* 120295151: large subunit 5S ribosomal RNA [K01981]
* 120295152: large subunit 5S ribosomal RNA [K01981]
* 120295154: large subunit 5S ribosomal RNA [K01981]
* 120295155: large subunit 5S ribosomal RNA [K01981]
* 120295156: large subunit 5S ribosomal RNA [K01981]
* 120295157: large subunit 5S ribosomal RNA [K01981]
* 120295158: large subunit 5S ribosomal RNA [K01981]
* 120295159: large subunit 5S ribosomal RNA [K01981]
* 120295160: large subunit 5S ribosomal RNA [K01981]
* 120295161: large subunit 5S ribosomal RNA [K01981]
* 120295162: large subunit 5S ribosomal RNA [K01981]
* 120295163: large subunit 5S ribosomal RNA [K01981]
* 120295164: large subunit 5S ribosomal RNA [K01981]
* 120295166: large subunit 5S ribosomal RNA [K01981]
* 120295174: large subunit 5S ribosomal RNA [K01981]
* 120295184: large subunit 5S ribosomal RNA [K01981]
* 120295195: large subunit 5S ribosomal RNA [K01981]
* 120295206: large subunit 5S ribosomal RNA [K01981]
* 120295216: large subunit 5S ribosomal RNA [K01981]
* 120295217: large subunit 5S ribosomal RNA [K01981]
* 120295218: large subunit 5S ribosomal RNA [K01981]
* 120295219: large subunit 5S ribosomal RNA [K01981]
* 120295220: large subunit 5S ribosomal RNA [K01981]
* 120295221: large subunit 5S ribosomal RNA [K01981]
* 120295222: large subunit 5S ribosomal RNA [K01981]
* 120295223: large subunit 5S ribosomal RNA [K01981]
* 120295224: large subunit 5S ribosomal RNA [K01981]
* 120295225: large subunit 5S ribosomal RNA [K01981]
* 120295226: large subunit 5S ribosomal RNA [K01981]
* 120295227: large subunit 5S ribosomal RNA [K01981]
* 120295228: large subunit 5S ribosomal RNA [K01981]
* 120295229: large subunit 5S ribosomal RNA [K01981]
* 120295230: large subunit 5S ribosomal RNA [K01981]
* 120295231: large subunit 5S ribosomal RNA [K01981]
* 120295232: large subunit 5S ribosomal RNA [K01981]
* 120295233: large subunit 5S ribosomal RNA [K01981]
* 120295234: large subunit 5S ribosomal RNA [K01981]
* 120295235: large subunit 5S ribosomal RNA [K01981]
* 120295236: large subunit 5S ribosomal RNA [K01981]
* 120295237: large subunit 5S ribosomal RNA [K01981]
* 120295238: large subunit 5S ribosomal RNA [K01981]
* 120295239: large subunit 5S ribosomal RNA [K01981]
* 120295240: large subunit 5S ribosomal RNA [K01981]
* 120295241: large subunit 5S ribosomal RNA [K01981]
* 120295242: large subunit 5S ribosomal RNA [K01981]
* 120295243: large subunit 5S ribosomal RNA [K01981]
* 120295244: large subunit 5S ribosomal RNA [K01981]
* 120295245: large subunit 5S ribosomal RNA [K01981]
* 120296425: large subunit 5S ribosomal RNA [K01981]
* 120296426: large subunit 5S ribosomal RNA [K01981]
* 120296427: large subunit 5S ribosomal RNA [K01981]
* 120296428: large subunit 5S ribosomal RNA [K01981]
* 120296429: large subunit 5S ribosomal RNA [K01981]
* 120296430: large subunit 5S ribosomal RNA [K01981]
* 120296431: large subunit 5S ribosomal RNA [K01981]
* 120296432: large subunit 5S ribosomal RNA [K01981]
* 120296433: large subunit 5S ribosomal RNA [K01981]
* 120296434: large subunit 5S ribosomal RNA [K01981]
* 120296435: large subunit 5S ribosomal RNA [K01981]
* 120296436: large subunit 5S ribosomal RNA [K01981]
* 120296437: large subunit 5S ribosomal RNA [K01981]
* 120296438: large subunit 5S ribosomal RNA [K01981]
* 120296439: large subunit 5S ribosomal RNA [K01981]
* 120296440: large subunit 5S ribosomal RNA [K01981]
* 120296441: large subunit 5S ribosomal RNA [K01981]
* 120296442: large subunit 5S ribosomal RNA [K01981]
* 120296443: large subunit 5S ribosomal RNA [K01981]
* 120296444: large subunit 5S ribosomal RNA [K01981]
* 120296445: large subunit 5S ribosomal RNA [K01981]
* 120296446: large subunit 5S ribosomal RNA [K01981]
* 120296447: large subunit 5S ribosomal RNA [K01981]
* 120296448: large subunit 5S ribosomal RNA [K01981]
* 120296449: large subunit 5S ribosomal RNA [K01981]
* 120296450: large subunit 5S ribosomal RNA [K01981]
* 120296451: large subunit 5S ribosomal RNA [K01981]
* 120296452: large subunit 5S ribosomal RNA [K01981]
* 120296453: large subunit 5S ribosomal RNA [K01981]
* 120296454: large subunit 5S ribosomal RNA [K01981]
* 120296455: large subunit 5S ribosomal RNA [K01981]
* 120296456: large subunit 5S ribosomal RNA [K01981]
* 120296457: large subunit 5S ribosomal RNA [K01981]
* 120296458: large subunit 5S ribosomal RNA [K01981]
* 120296459: large subunit 5S ribosomal RNA [K01981]
* 120296460: large subunit 5S ribosomal RNA [K01981]
* 120296461: large subunit 5S ribosomal RNA [K01981]
* 120296462: large subunit 5S ribosomal RNA [K01981]
* 120296463: large subunit 5S ribosomal RNA [K01981]
* 120296464: large subunit 5S ribosomal RNA [K01981]
* 120296465: large subunit 5S ribosomal RNA [K01981]
* 120296466: large subunit 5S ribosomal RNA [K01981]
* 120296467: large subunit 5S ribosomal RNA [K01981]
* 120296468: large subunit 5S ribosomal RNA [K01981]
* 120296469: large subunit 5S ribosomal RNA [K01981]
* 120296470: large subunit 5S ribosomal RNA [K01981]
* 120296471: large subunit 5S ribosomal RNA [K01981]
* 120296472: large subunit 5S ribosomal RNA [K01981]
* 120296473: large subunit 5S ribosomal RNA [K01981]
* 120296474: large subunit 5S ribosomal RNA [K01981]
* 120296475: large subunit 5S ribosomal RNA [K01981]
* 120296476: large subunit 5S ribosomal RNA [K01981]
* 120296477: large subunit 5S ribosomal RNA [K01981]
* 120296478: large subunit 5S ribosomal RNA [K01981]
* 120296479: large subunit 5S ribosomal RNA [K01981]
* 120296480: large subunit 5S ribosomal RNA [K01981]
* 120296481: large subunit 5S ribosomal RNA [K01981]
* 120296482: large subunit 5S ribosomal RNA [K01981]
* 120296483: large subunit 5S ribosomal RNA [K01981]
* 120296484: large subunit 5S ribosomal RNA [K01981]
* 120296485: large subunit 5S ribosomal RNA [K01981]
* 120296486: large subunit 5S ribosomal RNA [K01981]
* 120296487: large subunit 5S ribosomal RNA [K01981]
* 120296488: large subunit 5S ribosomal RNA [K01981]
* 120296489: large subunit 5S ribosomal RNA [K01981]
* 120296490: large subunit 5S ribosomal RNA [K01981]
* 120296491: large subunit 5S ribosomal RNA [K01981]
* 120296492: large subunit 5S ribosomal RNA [K01981]
* 120296493: large subunit 5S ribosomal RNA [K01981]
* 120296494: large subunit 5S ribosomal RNA [K01981]
* 120296495: large subunit 5S ribosomal RNA [K01981]
* 120296496: large subunit 5S ribosomal RNA [K01981]
* 120296497: large subunit 5S ribosomal RNA [K01981]
* 120296498: large subunit 5S ribosomal RNA [K01981]
* 120296499: large subunit 5S ribosomal RNA [K01981]
* 120296500: large subunit 5S ribosomal RNA [K01981]
* 120296501: large subunit 5S ribosomal RNA [K01981]
* 120296502: large subunit 5S ribosomal RNA [K01981]
* 120296503: large subunit 5S ribosomal RNA [K01981]
* 120296504: large subunit 5S ribosomal RNA [K01981]
* 120296505: large subunit 5S ribosomal RNA [K01981]
* 120296506: large subunit 5S ribosomal RNA [K01981]
* 120296508: large subunit 5S ribosomal RNA [K01981]
* 120296509: large subunit 5S ribosomal RNA [K01981]
* 120296511: large subunit 5.8S ribosomal RNA [K01986]
* 120296512: large subunit 5.8S ribosomal RNA [K01986]
* 120296513: large subunit 5.8S ribosomal RNA [K01986]
* 120296514: large subunit 5.8S ribosomal RNA [K01986]
* 120296520: large subunit 5S ribosomal RNA [K01981]
* 120296532: large subunit 5S ribosomal RNA [K01981]
* 120296537: large subunit 5S ribosomal RNA [K01981]
* 120296538: large subunit 5S ribosomal RNA [K01981]
* 120296539: large subunit 28S/25S ribosomal RNA [K01982]
* 120296540: large subunit 28S/25S ribosomal RNA [K01982]
* 120296541: large subunit 28S/25S ribosomal RNA [K01982]
* 120296542: large subunit 5S ribosomal RNA [K01981]
* 120296544: large subunit 5S ribosomal RNA [K01981]
* 120296545: large subunit 5S ribosomal RNA [K01981]
* 120296546: large subunit 5S ribosomal RNA [K01981]
* 120296547: large subunit 5S ribosomal RNA [K01981]
* 120296548: large subunit 5S ribosomal RNA [K01981]
* 120296549: large subunit 5S ribosomal RNA [K01981]
* 120296550: large subunit 5S ribosomal RNA [K01981]
* 120296551: large subunit 5S ribosomal RNA [K01981]
* 120296552: large subunit 5S ribosomal RNA [K01981]
* 120296553: large subunit 5S ribosomal RNA [K01981]
* 120296554: large subunit 5S ribosomal RNA [K01981]
* 120296555: large subunit 5S ribosomal RNA [K01981]
* 120296556: large subunit 5S ribosomal RNA [K01981]
* 120296557: large subunit 5S ribosomal RNA [K01981]
* 120296558: large subunit 5S ribosomal RNA [K01981]
* 120296559: large subunit 5S ribosomal RNA [K01981]
* 120296560: large subunit 5S ribosomal RNA [K01981]
* 120296561: large subunit 5S ribosomal RNA [K01981]
* 120296562: large subunit 5S ribosomal RNA [K01981]
* 120296563: large subunit 5S ribosomal RNA [K01981]
* 120296564: large subunit 5S ribosomal RNA [K01981]
* 120296565: large subunit 5S ribosomal RNA [K01981]
* 120296566: large subunit 5S ribosomal RNA [K01981]
* 120296567: large subunit 5S ribosomal RNA [K01981]
* 120296569: large subunit 5S ribosomal RNA [K01981]
* 120296570: large subunit 5S ribosomal RNA [K01981]
* 120296571: large subunit 5S ribosomal RNA [K01981]
* 120296572: large subunit 5S ribosomal RNA [K01981]
* 120296573: large subunit 5S ribosomal RNA [K01981]
* 120296574: large subunit 5S ribosomal RNA [K01981]
* 120296575: large subunit 5S ribosomal RNA [K01981]
* 120296576: large subunit 5S ribosomal RNA [K01981]
* 120296577: large subunit 5S ribosomal RNA [K01981]
* 120296578: large subunit 5S ribosomal RNA [K01981]
* 120296579: large subunit 5S ribosomal RNA [K01981]
* 120296580: large subunit 5S ribosomal RNA [K01981]

[Related pathways]
* Ribosome
